L-phenylalanine degradation in Acinetobacter suaedae

Class: Amino-acid degradation. Proteins placed by automatic annotation (unreviewed entries).

Other members. Genes: fahA (F2A31_12170, A0A5P1UVT8)
